Signaling by ERBB2

Organism: Gallus gallus
Source: Reactome R-GGA-1227986; GO: ERBB2 signaling pathway (GO:0038128)

Inferred computationally, by protein orthology, from the curated human pathway; names of forms and residue numbers follow that pathway's proteins.

Part of: Signaling by Receptor Tyrosine Kinases
Child pathways:
- Downregulation of ERBB2 signaling
- GRB7 events in ERBB2 signaling
- SHC1 events in ERBB2 signaling
- PI3K events in ERBB2 signaling
- ERBB2 Regulates Cell Motility
- Drug-mediated inhibition of ERBB2 signaling
- GRB2 events in ERBB2 signaling

Steps, following the curated links (steps without a link are placed after those that make their inputs):

1. SRC family kinases phosphorylate ERBB2
Inputs: ATP [cytosol] + ERBB2 heterodimers [plasma membrane]
Outputs: ADP [cytosol] + p-Y877-ERBB2 heterodimers [plasma membrane]
Catalysed by: p-Y419/420/426-N-myristoyl-SRC/FYN/YES1 [plasma membrane], protein tyrosine kinase activity (EC 2.7.10.2)
Where:
  ERBB2 heterodimers = any of EGF:EGFR:ERBB2, NRG1/2:ERBB3:ERBB2, NRGs/EGFLs:ERBB4:ERBB2
  EGF:EGFR:ERBB2 = complex of EGF:EGFR, ERBB2
  EGF:EGFR = complex of EGF(971-1023), EGFR
  NRG1/2:ERBB3:ERBB2 = complex of NRG1/2:ERBB3, ERBB2
  NRG1/2:ERBB3 = complex of ERBB3-1, NRG1/2
  NRG1/2 = any of NRG2, NRG1
  NRGs/EGFLs:ERBB4:ERBB2 = any of ERBB2:ERBB4cyt1 heterodimers, ERBB2:ERBB4cyt2 heterodimer
  ERBB2:ERBB4cyt1 heterodimers = complex of ERBB2, NRGs/EGF-like ligands:ERBB4cyt1
  NRGs/EGF-like ligands:ERBB4cyt1 = complex of HER4 CYT-1 isoforms, NRGs/EGF-like ligands
  HER4 CYT-1 isoforms = any of ERBB4 JM-A CYT-1 isoform, ERBB4 JM-B CYT-1 isoform
  NRGs/EGF-like ligands = any of EGF-like growth factors, NRG1/2/3/4
  EGF-like growth factors = any of BTC(32-111), EREG(63-108), HBEGF(63-148)
  NRG1/2/3/4 = any of NRG1, NRG2, NRG3
  ERBB2:ERBB4cyt2 heterodimer = complex of ERBB2, NRGs/EGF-like ligands:ERBB4jmAcyt2
  NRGs/EGF-like ligands:ERBB4jmAcyt2 = complex of ERBB4 JM-A CYT-2 isoform, NRGs/EGF-like ligands
  p-Y877-ERBB2 heterodimers = any of EGF:EGFR:p-Y877-ERBB2, NRG1/2:ERBB3:p-Y877-ERBB2, NRGs/EGFLs:ERBB4:p-Y877-ERBB2
  EGF:EGFR:p-Y877-ERBB2 = complex of EGF:EGFR, p-Y877-ERBB2
  p-Y877-ERBB2: with O4'-phospho-L-tyrosine at 877
  NRG1/2:ERBB3:p-Y877-ERBB2 = complex of NRG1/2:ERBB3, p-Y877-ERBB2
  NRGs/EGFLs:ERBB4:p-Y877-ERBB2 = any of p-Y877-ERBB2:ERBB4cyt1 heterodimers, p-Y877-ERBB2:ERBB4cyt2 heterodimer
  p-Y877-ERBB2:ERBB4cyt1 heterodimers = complex of NRGs/EGF-like ligands:ERBB4cyt1, p-Y877-ERBB2
  p-Y877-ERBB2:ERBB4cyt2 heterodimer = complex of NRGs/EGF-like ligands:ERBB4jmAcyt2, p-Y877-ERBB2
  p-Y419/420/426-N-myristoyl-SRC/FYN/YES1 = any of phospho-SRC {N-myristoylglycine at 2, O4'-phospho-L-tyrosine at 419}, phospho-FYN {O4'-phospho-L-tyrosine at 420, N-myristoylglycine at 2}, phospho-MyrG-p-Y426-YES1
  phospho-MyrG-p-Y426-YES1: with O4'-phospho-L-tyrosine at 426, N-myristoylglycine at 2
PMID: 17030621
Next: step 2

2. Trans-autophosphorylation of p-Y877-ERBB2 heterodimers
Inputs: 43 ATP [cytosol] + p-Y877-ERBB2 heterodimers [plasma membrane]
Outputs: 43 ADP [cytosol] + Autophosphorylated p-Y877-ERBB2 heterodimers [plasma membrane]
Catalysed by: p-Y877-ERBB2 heterodimers [plasma membrane], protein tyrosine kinase activity (EC 2.7.10.2)
Where:
  Autophosphorylated p-Y877-ERBB2 heterodimers = any of EGF:p-6Y-EGFR:p-7Y,Y1112-ERBB2, NRG1/2:p-10Y-ERBB3:p-Y,877-ERBB2, NRGs/EGFLs:p-ERBB4:p-7Y-ERBB2
  EGF:p-6Y-EGFR:p-7Y,Y1112-ERBB2 = complex of EGF:p-6Y-EGFR, p-7Y,Y1112-ERBB2
  EGF:p-6Y-EGFR = complex of EGF(971-1023), p-6Y-EGFR
  p-6Y-EGFR: with O4'-phospho-L-tyrosine at 1016, O4'-phospho-L-tyrosine at 1069, O4'-phospho-L-tyrosine at 1092, O4'-phospho-L-tyrosine at 1110, O4'-phospho-L-tyrosine at 1172, O4'-phospho-L-tyrosine at 1197
  p-7Y,Y1112-ERBB2: with O4'-phospho-L-tyrosine at 1023, O4'-phospho-L-tyrosine at 1112, O4'-phospho-L-tyrosine at 1139, O4'-phospho-L-tyrosine at 1196, O4'-phospho-L-tyrosine at 1221, O4'-phospho-L-tyrosine at 1222, O4'-phospho-L-tyrosine at 1248, O4'-phospho-L-tyrosine at 877
  NRG1/2:p-10Y-ERBB3:p-Y,877-ERBB2 = complex of p-Y,Y877-ERBB2, NRG1/2:p-10Y-ERBB3
  p-Y,Y877-ERBB2: with O4'-phospho-L-tyrosine, O4'-phospho-L-tyrosine at 877
  NRG1/2:p-10Y-ERBB3 = complex of NRG1/2, p-10Y-ERBB3-1
  p-10Y-ERBB3-1: with O4'-phospho-L-tyrosine at 1328, O4'-phospho-L-tyrosine at 1054, O4'-phospho-L-tyrosine at 1197, O4'-phospho-L-tyrosine at 1199, O4'-phospho-L-tyrosine at 1222, O4'-phospho-L-tyrosine at 1224, O4'-phospho-L-tyrosine at 1260, O4'-phospho-L-tyrosine at 1262, O4'-phospho-L-tyrosine at 1276, O4'-phospho-L-tyrosine at 1289
  NRGs/EGFLs:p-ERBB4:p-7Y-ERBB2 = any of NRGs/EGFLs:p-ERBB4cyt1:p-7Y-ERBB2, NRGs/EGFLs:p-ERBB4cyt2:p-7Y-ERBB2
  NRGs/EGFLs:p-ERBB4cyt1:p-7Y-ERBB2 = complex of p-7Y-ERBB2, NRGs/EGF-like ligands:p-ERBB4cyt1
  p-7Y-ERBB2: with O4'-phospho-L-tyrosine at 1023, O4'-phospho-L-tyrosine at 1139, O4'-phospho-L-tyrosine at 1196, O4'-phospho-L-tyrosine at 1221, O4'-phospho-L-tyrosine at 1222, O4'-phospho-L-tyrosine at 1248, O4'-phospho-L-tyrosine at 877
  NRGs/EGF-like ligands:p-ERBB4cyt1 = complex of p-ERBB4cyt1, NRGs/EGF-like ligands
  p-ERBB4cyt1 = any of p-Y1056,Y1188,Y1242-ERBB4 JM-A CYT-1 isoform, p-Y1046,Y1178,Y1232-ERBB4 JM-B CYT-1 isoform
  p-Y1056,Y1188,Y1242-ERBB4 JM-A CYT-1 isoform: with O4'-phospho-L-tyrosine at 1056, O4'-phospho-L-tyrosine at 1188, O4'-phospho-L-tyrosine at 1242
  p-Y1046,Y1178,Y1232-ERBB4 JM-B CYT-1 isoform: with O4'-phospho-L-tyrosine at 1046, O4'-phospho-L-tyrosine at 1178, O4'-phospho-L-tyrosine at 1232
  NRGs/EGFLs:p-ERBB4cyt2:p-7Y-ERBB2 = complex of p-7Y-ERBB2, NRGs/EGF-like ligands:p-ERBB4cyt2
  NRGs/EGF-like ligands:p-ERBB4cyt2 = complex of p-Y1172,Y1226-ERBB4 JM-A CYT-2 isoform, NRGs/EGF-like ligands
  p-Y1172,Y1226-ERBB4 JM-A CYT-2 isoform: with O4'-phospho-L-tyrosine at 1172, O4'-phospho-L-tyrosine at 1226
PMID: 17030621
Leads on, in another pathway, to: Binding of PI3K to p-ERBB2:p-ERBB4 CYT-1 heterodimers (in PI3K events in ERBB2 signaling); MATK (CSK homologous kinase) binds phosphorylated ERBB2 (in Downregulation of ERBB2 signaling); Phosphorylated ERBB2 heterodimers bind MEMO1 (in ERBB2 Regulates Cell Motility); PTPN12 dephosphorylates ERBB2 on tyrosine Y1248 (in Downregulation of ERBB2 signaling); GRB7 binds phosphorylated heterodimer of ERBB2 and ERBB3 (in GRB7 events in ERBB2 signaling); RNF41 binds neuregulin-activated ERBB3 (in Downregulation of ERBB2:ERBB3 signaling); GRB2:SOS1 complex binds phosphorylated ERBB4:ERBB2 heterodimers (in GRB2 events in ERBB2 signaling); Binding of PI3K to ERBB2:p-ERBB3 heterodimer (in PI3K events in ERBB2 signaling); Binding of GRB2:GAB1 to p-ERBB2:p-EGFR (in PI3K events in ERBB2 signaling)

3. Trans-autophosphorylation of ERBB2 heterodimers
Inputs: 43 ATP [cytosol] + ERBB2 heterodimers [plasma membrane]
Outputs: 43 ADP [cytosol] + p-6Y-ERBB2 heterodimers [plasma membrane]
Catalysed by: ERBB2 heterodimers [plasma membrane], protein tyrosine kinase activity (EC 2.7.10.2)
Negative regulators: ERBB2:trastuzumab:ERBIN:HSP90:CDC37 [plasma membrane] | ERBB2:TKIs:ERBIN:HSP90:CDC37 [plasma membrane]
Where:
  p-6Y-ERBB2 heterodimers = any of EGF:p-6Y-EGFR:p-6Y,Y1112-ERBB2, NRG1/2:p-10Y-ERBB3:p-Y-ERBB2, NRGs/EGFLs:p-ERBB4:p-6Y-ERBB2
  EGF:p-6Y-EGFR:p-6Y,Y1112-ERBB2 = complex of EGF:p-6Y-EGFR, p-6Y,Y1112-ERBB2
  p-6Y,Y1112-ERBB2: with O4'-phospho-L-tyrosine at 1023, O4'-phospho-L-tyrosine at 1112, O4'-phospho-L-tyrosine at 1139, O4'-phospho-L-tyrosine at 1196, O4'-phospho-L-tyrosine at 1221, O4'-phospho-L-tyrosine at 1222, O4'-phospho-L-tyrosine at 1248
  NRG1/2:p-10Y-ERBB3:p-Y-ERBB2 = complex of NRG1/2:p-10Y-ERBB3, p-Y-ERBB2
  p-Y-ERBB2: with O4'-phospho-L-tyrosine
  NRGs/EGFLs:p-ERBB4:p-6Y-ERBB2 = any of NRGs/EGFLs:p-ERBB4cyt2:p-6Y-ERBB2, NRGs/EGFLs:p-ERBB4cyt1:p-6Y-ERBB2
  NRGs/EGFLs:p-ERBB4cyt2:p-6Y-ERBB2 = complex of p-6Y-ERBB2, NRGs/EGF-like ligands:p-ERBB4cyt2
  p-6Y-ERBB2: with O4'-phospho-L-tyrosine at 1023, O4'-phospho-L-tyrosine at 1139, O4'-phospho-L-tyrosine at 1196, O4'-phospho-L-tyrosine at 1221, O4'-phospho-L-tyrosine at 1222, O4'-phospho-L-tyrosine at 1248
  NRGs/EGFLs:p-ERBB4cyt1:p-6Y-ERBB2 = complex of p-6Y-ERBB2, NRGs/EGF-like ligands:p-ERBB4cyt1
  ERBB2:trastuzumab:ERBIN:HSP90:CDC37 = complex of HSP90, ERBB2:trastuzumab, Ghost homologue of ERBIN, CDC37
  HSP90 = complex of 2 HSP90AA1
  ERBB2:trastuzumab = complex of ERBB2, D5v8 (5082)
  CDC37 (as a complex) = complex of 2 CDC37
  ERBB2:TKIs:ERBIN:HSP90:CDC37 = complex of HSP90, Ghost homologue of ERBIN, ERBB2:TKIs, CDC37
  ERBB2:TKIs = complex of TKIs (ERBB2), ERBB2
  TKIs (ERBB2) = any of AEE788, AZ5104, Afatinib, CP-724714, CI-1033, Tykerb, HKI-272, Sapitinib, XL647
  AEE788 = AEE788 [Guide to Pharmacology:7643]
  AZ5104 = AZ5104 [Guide to Pharmacology:11580]
  Afatinib = afatinib [Guide to Pharmacology:5667]
  CP-724714 = CP-724714 [Guide to Pharmacology:7883]
  CI-1033 = canertinib [Guide to Pharmacology:5675]
  Tykerb = lapatinib [Guide to Pharmacology:5692]
  HKI-272 = neratinib [Guide to Pharmacology:5686]
  Sapitinib = sapitinib [Guide to Pharmacology:7717]
  XL647 = tesevatinib [Guide to Pharmacology:7944]
PMID: 8665853, 2022652, 8026468, 7556068, 1688559, 8617750, 7478576, 1706616, 12651161, 18721752, 16978839, 2543678
Leads on, in another pathway, to: Binding of PI3K to p-ERBB2:p-ERBB4 CYT-1 heterodimers (in PI3K events in ERBB2 signaling); MATK (CSK homologous kinase) binds phosphorylated ERBB2 (in Downregulation of ERBB2 signaling); Phosphorylated ERBB2 heterodimers bind MEMO1 (in ERBB2 Regulates Cell Motility); PTPN12 dephosphorylates ERBB2 on tyrosine Y1248 (in Downregulation of ERBB2 signaling); GRB7 binds phosphorylated heterodimer of ERBB2 and ERBB3 (in GRB7 events in ERBB2 signaling); RNF41 binds neuregulin-activated ERBB3 (in Downregulation of ERBB2:ERBB3 signaling); GRB2:SOS1 complex binds phosphorylated ERBB4:ERBB2 heterodimers (in GRB2 events in ERBB2 signaling); Binding of PI3K to ERBB2:p-ERBB3 heterodimer (in PI3K events in ERBB2 signaling); Binding of GRB2:GAB1 to p-ERBB2:p-EGFR (in PI3K events in ERBB2 signaling)

4. ERBB3 binds neuregulins
Inputs: ERBB3-1 [plasma membrane] + NRG1/2 [extracellular region]
Outputs: NRG1/2:ERBB3 [plasma membrane]
PMID: 7929212
Leads on, in another pathway, to: ERBB4 forms heterodimers with ERBB3 (in Signaling by ERBB4)

Genes (sub-pathways included) (36): 5082, AKT1, BTC, CDC37, CUL5, EGF, EGFR, ERBB2, ERBB3, ERBB4, EREG, FYN, GAB1, GRB2, GRB7, HBEGF, HRAS, HSP90AA1, MATK, MEMO1, NRAS, NRG1, NRG2, NRG3, PIK3CA, PIK3R1, PTPN12, RNF41, RPS27A, SHC1, SOS1, SRC, STUB1, UBA52, USP8, YES1